Pathway: Protein export - Mycoplasmopsis citelli
KEGG pathway mcit03060
Organism: Mycoplasmopsis citelli (Prokaryotes > Bacteria > Mycoplasmatota > Mycoplasmopsis)
Projected from a reference pathway through KEGG orthologs, so not all of it need apply to this organism.
Only part of this genome's gene assignments is listed here.
Class: Genetic Information Processing > Folding, sorting and degradation

[Genes]
secA (NCTC10181_00143): preprotein translocase subunit SecA [K03070; EC 7.4.2.8]
secG_1 (NCTC10181_00021): preprotein translocase subunit SecE [K03073]
secG_2 (NCTC10181_00769): preprotein translocase subunit SecG [K03075]
secY (NCTC10181_00921): preprotein translocase subunit SecY [K03076]
lspA (NCTC10181_00298): signal peptidase II [K03101; EC 3.4.23.36]
ffh (NCTC10181_00352): signal recognition particle subunit SRP54 [K03106; EC 3.6.5.4]
ftsY (NCTC10181_00814): fused signal recognition particle receptor [K03110]
secDF (NCTC10181_00801): SecD/SecF fusion protein [K12257]
